Fatty acid beta-oxidation in Allorhizobium ampelinum S4

Class: Lipid metabolism. Proteins placed by automatic annotation (unreviewed entries).

Member: 3-hydroxyacyl-CoA dehydrogenase (EC 1.1.1.35). Genes: fadB (Avi_0597, B9JR11)
  a (3S)-3-hydroxyacyl-CoA + NAD(+) = a 3-oxoacyl-CoA + NADH + H(+) [RHEA:22432]
